Coenzyme A biosynthesis in Azomonas macrocytogenes

Class: Cofactor biosynthesis. Proteins placed by automatic annotation (unreviewed entries).

Sub-pathway: CoA from (R)-pantothenate
Step 1 of 5: pantothenate kinase (EC 2.7.1.33). Genes: coaX (FHR87_000929, A0A839T210)
  (R)-pantothenate + ATP = (R)-4'-phosphopantothenate + ADP + H(+) [RHEA:16373]
Step 3 of 5: phosphopantothenoylcysteine decarboxylase (EC 4.1.1.36); phosphopantothenate--cysteine ligase (CTP) (EC 6.3.2.5). Genes: coaBC (FHR87_001891, A0A839T6C1)
  N-[(R)-4-phosphopantothenoyl]-L-cysteine + H(+) = (R)-4'-phosphopantetheine + CO2 [RHEA:16793]
  (R)-4'-phosphopantothenate + L-cysteine + CTP = N-[(R)-4-phosphopantothenoyl]-L-cysteine + CMP + diphosphate + H(+) [RHEA:19397]
Step 4 of 5: pantetheine-phosphate adenylyltransferase (EC 2.7.7.3). Genes: coaD (FHR87_001841, A0A839T673)
  (R)-4'-phosphopantetheine + ATP + H(+) = 3'-dephospho-CoA + diphosphate [RHEA:19801]
Step 5 of 5: dephospho-CoA kinase (EC 2.7.1.24). Genes: coaE (FHR87_003090, A0A839T9F3)
  3'-dephospho-CoA + ATP = ADP + CoA + H(+) [RHEA:18245]
